# Carbohydrate metabolism > nucleotide sugar biosynthesis > GDP-L-fucose biosynthesis > de novo biosynthesis

Organism: Oryza sativa ssp. japonica
Source: MapMan bin assignment (PLAZA 5.0)

Carbohydrate metabolism > nucleotide sugar biosynthesis > GDP-L-fucose biosynthesis > de novo biosynthesis > GDP-D-mannose 4,6-dehydratase (MUR1) (1):
LOC4340050

Carbohydrate metabolism > nucleotide sugar biosynthesis > GDP-L-fucose biosynthesis > de novo biosynthesis > GDP-L-fucose synthase (2):
LOC4341698 LOC4341699

Identifier: 3.13.2.1
Parent bin: Carbohydrate metabolism > nucleotide sugar biosynthesis > GDP-L-fucose biosynthesis
Child terms with annotated genes: Carbohydrate metabolism > nucleotide sugar biosynthesis > GDP-L-fucose biosynthesis > de novo biosynthesis > GDP-D-mannose 4,6-dehydratase (MUR1) (1); Carbohydrate metabolism > nucleotide sugar biosynthesis > GDP-L-fucose biosynthesis > de novo biosynthesis > GDP-L-fucose synthase (2)
